One subsystem of EMBL GEMs Desulfococcus multivorans DSM 2059, a genome-scale metabolic model of Desulfococcus multivorans DSM 2059: 6 reactions and 5 genes.
The model file names no subsystems; reactions are grouped by the subsystem or pathway that their identifiers have in BiGG, VMH, KEGG or MetaCyc, so a group may be only a fragment of its pathway.

1. Acetyl CoA C acyltransferase  decanoyl CoA, EC 2.3.1.16
   Acetyl-CoA + Decanoyl CoA <=> 3-Oxododecanoyl-CoA + Coenzyme A  (cytosol)
   Genes: WP_020876850.1

2. Acetyl CoA C acyltransferase  dodecanoyl CoA
   Acetyl-CoA + Dodecanoyl CoA n C120CoA <=> 3-Oxotetradecanoyl-CoA + Coenzyme A  (cytosol)
   Genes: WP_020876850.1

3. Acyl CoA dehydrogenase  2 methylbutnoyl CoA, EC 1.3.99.2
   O2 + 2 2-Methylbutanoyl-CoA => 2 H2O + 2 Trans-2-Methylbut-2-enoyl-CoA  (cytosol)
   Genes: WP_020877999.1

4. Acyl CoA dehydrogenase  decanoyl CoA, EC 1.1.1, 1.3.99.3
   Nicotinamide adenine dinucleotide + Decanoyl CoA <=> Trans-Dec-2-enoyl-CoA + H+ + Nicotinamide adenine dinucleotide - reduced  (cytosol)
   Genes: WP_020877086.1 or WP_020877740.1

5. Acyl CoA dehydrogenase  dodecanoyl CoA
   Nicotinamide adenine dinucleotide + Dodecanoyl CoA n C120CoA <=> H+ + Nicotinamide adenine dinucleotide - reduced + Trans Dodec 2 enoyl CoA  (cytosol)
   Genes: WP_020877086.1 or WP_020877740.1

6. 3 hydroxyacyl CoA dehydrogenase
   Nicotinamide adenine dinucleotide + 3-Hydroxy-2-methylpropanoate => H+ + Nicotinamide adenine dinucleotide - reduced + S Methylmalonate semialdehyde  (cytosol)
   Genes: WP_020876851.1

Genes: WP_020876850.1, WP_020877999.1, WP_020877086.1, WP_020877740.1, WP_020876851.1

Subsystem: Lipids